Protoporphyrin-IX biosynthesis in Malaciobacter halophilus

Class: Porphyrin-containing compound metabolism. Proteins placed by automatic annotation (unreviewed entries).

Sub-pathway: 5-aminolevulinate from L-glutamyl-tRNA(Glu)
Step 1 of 2: glutamyl-tRNA reductase (EC 1.2.1.70). Genes: hemA (CP960_01050, A0A2N1J679)
  (S)-4-amino-5-oxopentanoate + tRNA(Glu) + NADP(+) = L-glutamyl-tRNA(Glu) + NADPH + H(+) [RHEA:12344]
Step 2 of 2: glutamate-1-semialdehyde 2,1-aminomutase (EC 5.4.3.8). Genes: hemL (CP960_01510, A0A2N1J625)
  (S)-4-amino-5-oxopentanoate = 5-aminolevulinate [RHEA:14265]

Sub-pathway: coproporphyrinogen-III from 5-aminolevulinate
Step 1 of 4: porphobilinogen synthase (EC 4.2.1.24). Genes: CP960_09645 (A0A2N1J1H9)
  2 5-aminolevulinate = porphobilinogen + 2 H2O + H(+) [RHEA:24064]
Step 2 of 4: hydroxymethylbilane synthase (EC 2.5.1.61). Genes: hemC (CP960_06570, A0A2N1J2V2)
  4 porphobilinogen + H2O = hydroxymethylbilane + 4 NH4(+) [RHEA:13185]
Step 4 of 4: uroporphyrinogen decarboxylase (EC 4.1.1.37). Genes: hemE (CP960_03635, A0A2N1J4T4)
  uroporphyrinogen III + 4 H(+) = coproporphyrinogen III + 4 CO2 [RHEA:19865]

Sub-pathway: protoporphyrinogen-IX from coproporphyrinogen-III (AdoMet route)
Step 1 of 1: coproporphyrinogen dehydrogenase (EC 1.3.98.3). Genes: hemN (CP960_09600, A0A2N1J1M4)
  coproporphyrinogen III + 2 S-adenosyl-L-methionine = protoporphyrinogen IX + 2 5'-deoxyadenosine + 2 L-methionine + 2 CO2 [RHEA:15425]

Sub-pathway: protoporphyrin-IX from protoporphyrinogen-IX
Step 1 of 1. Genes: CP960_09915 (A0A2N1J116)
  protoporphyrinogen IX + 3 A = protoporphyrin IX + 3 AH2 [RHEA:62000]
